# Cog7
Organism: Rattus norvegicus (translated from human by orthology)
Identifier: Q3T1G7
Protein name: Conserved oligomeric Golgi complex subunit 7

Regulation collected from pathway and interaction resources:
1. A0A0G2JSI8 regulates transcription of Cog7 [HTRIdb; PMID 20610535]
2. Binding partners, no direction known: Cog5 [HINT, HPRD, SPIKE; PMID 15047703, 26871637, 33961781, 17145710]; Cog7 [HINT, HPRD; PMID 11929878, 11980916, 15047703]; Kifc3 [HINT, HuRI, IntAct; PMID 26871637, 32296183]; Traf5 [HINT, InnateDB; PMID 21903422, 33961781]